RNA polymerase - Spiroplasma poulsonii
KEGG pathway spou03020
Organism: Spiroplasma poulsonii (Prokaryotes > Bacteria > Mycoplasmatota > Spiroplasma)
Projected from a reference pathway through KEGG orthologs, so not all of it need apply to this organism.
Only part of this genome's gene assignments is listed here.
Class: Genetic Information Processing > Transcription

Genes:
MNU24_06575: DNA-directed RNA polymerase subunit alpha [K03040; EC 2.7.7.6]
MNU24_05500: hypothetical protein [K03043; EC 2.7.7.6]
rpoC (MNU24_05510): DNA-directed RNA polymerase subunit beta' [K03046; EC 2.7.7.6]
rpoE (MNU24_06195): DNA-directed RNA polymerase subunit delta [K03048]
